LEPR
Organism: Equus caballus

Ligands in cell-cell communication lists:
1. ANGPTL4: listed by ConnectomeDB2025; inferred from the human pair; PMID 38147550
2. APOD: listed by ConnectomeDB2025; inferred from the human pair; PMID 11344130
3. LEP (Leptin (Fragment)): listed by ConnectomeDB2025; inferred from the human pair; PMID 37002197, 9463481